D-Glutamine and D-glutamate metabolism in Lelliottia amnigena
Subsystem of Lelliottia_amnigena_S4_bc4_testmultiplegenomes (TheMEMOLab/SalmonMicrobialGenomeAtlas_SMGA), a genome-scale metabolic model of Lelliottia amnigena. It holds 3 reactions and 3 genes.
The model file names no subsystems; reactions are grouped by the subsystem or pathway that their identifiers have in BiGG, VMH, KEGG or MetaCyc, so a group may be only a fragment of its pathway.

1. glutamate racemase (R_rxn00193), EC 5.1.1.3
   L-Glutamate ⇌ D-Glutamate  (cytosol)
   Genes: Lelliottia_amnigena_S4_bc4__testmultiplegenomes.RAST.CDS.2236

2. UDP N acetylmuramoyl L alanine D glutamate ligaseADP forming (R_rxn02008), EC 6.3.2.9
   ATP + D-Glutamate + UDP-N-acetylmuramoyl-L-alanine → H+ + ADP + Phosphate + UDP-N-acetylmuramoyl-L-alanyl-D-glutamate  (cytosol)
   Genes: Lelliottia_amnigena_S4_bc4__testmultiplegenomes.RAST.CDS.3096

3. UDP N acetylmuramate L alanine ligase ADP forming (R_rxn02286), EC 6.3.2.8
   ATP + L-Alanine + UDP-N-acetylmuramate → H+ + ADP + Phosphate + UDP-N-acetylmuramoyl-L-alanine  (cytosol)
   Genes: Lelliottia_amnigena_S4_bc4__testmultiplegenomes.RAST.CDS.3099